Proximal tubule bicarbonate reclamation - Panthera uncia (snow leopard)
KEGG pathway puc04964
Organism: Panthera uncia (snow leopard) (Eukaryotes > Animals > Mammals > Carnivora)
Genes are placed on KEGG's reference pathway by orthology. The organism may not use every step.
Class: Organismal Systems > Excretory system

## Genes
* MDH1 (125936264): malate dehydrogenase, cytoplasmic [K00025; EC 1.1.1.37]
* GLUD1 (125933323): glutamate dehydrogenase 1, mitochondrial [K00261; EC 1.4.1.3]
* GLS (125911437): glutaminase kidney isoform, mitochondrial isoform X1 [K01425; EC 3.5.1.2]
* GLS2 (125920250): glutaminase liver isoform, mitochondrial [K01425; EC 3.5.1.2]
* FXYD2 (125909510): sodium/potassium-transporting ATPase subunit gamma isoform X1 [K01538]
* ATP1A1 (125913278): sodium/potassium-transporting ATPase subunit alpha-1 [K01539; EC 7.2.2.13]
* ATP1A3 (125916155): sodium/potassium-transporting ATPase subunit alpha-3 [K01539; EC 7.2.2.13]
* ATP1A4 (125925609): sodium/potassium-transporting ATPase subunit alpha-4 isoform X1 [K01539; EC 7.2.2.13]
* ATP1A2 (125925610): sodium/potassium-transporting ATPase subunit alpha-2 [K01539; EC 7.2.2.13]
* ATP1B3 (125921973): sodium/potassium-transporting ATPase subunit beta-3 [K01540]
* ATP1B1 (125925120): sodium/potassium-transporting ATPase subunit beta-1 [K01540]
* ATP1B2 (125927026): sodium/potassium-transporting ATPase subunit beta-2 [K01540]
* ATP1B4 (125932273): protein ATP1B4 [K01540]
* PCK2 (125909664): phosphoenolpyruvate carboxykinase [GTP], mitochondrial [K01596; EC 4.1.1.32]
* PCK1 (125936463): phosphoenolpyruvate carboxykinase, cytosolic [GTP] [K01596; EC 4.1.1.32]
* 125918003: aquaporin-1 [K09864]
* 125918527: aquaporin-1 [K09864]
* SLC9A3 (125934753): sodium/hydrogen exchanger 3 [K12040]
* SLC4A4 (125922799): electrogenic sodium bicarbonate cotransporter 1 [K13575]
* SLC38A3 (125929380): solute carrier family 38 (sodium-coupled neutral amino acid transporter), member 3 [K13576]
* SLC25A10 (125926251): solute carrier family 25 (mitochondrial dicarboxylate transporter), member 10 [K13577]
* CA2 (125924578): carbonic anhydrase 2 isoform X1 [K18245; EC 4.2.1.1]
* CA4 (125927457): carbonic anhydrase 4 [K18246; EC 4.2.1.1]
